# Linoleic acid metabolism - Heliangelus exortis (tourmaline sunangel)
KEGG pathway hek00591
Organism: Heliangelus exortis (tourmaline sunangel)
The steps and any description are KEGG's general ones. This genome's genes are matched to them by orthology.
Only part of this genome's gene assignments is listed here.
Class: Metabolism > Lipid metabolism

[Reactions]
Phosphatidylcholine => Linoleate. Phosphatidylcholine + H2O <=> 1-Acyl-sn-glycero-3-phosphocholine + Linoleate (R07064, EC 3.1.1.4). Catalysed by secretory phospholipase A2: PLA2G12A (139795725), PLA2G12B (139798385), LOC139803359 (139803359), PLA2G10 (139804071), PLA2G1B (139804975); phospholipase B1, membrane-associated: PLB1 (139794180); cytosolic phospholipase A2: PLA2G4F (139796514), LOC139796517 (139796517), LOC139796520 (139796520), LOC139796521 (139796521), LOC139796522 (139796522), LOC139796523 (139796523), LOC139796527 (139796527), LOC139796528 (139796528), LOC139796529 (139796529), PLA2G4A (139799272).
